Pathway: Other glycan degradation - Streptomyces globisporus
KEGG pathway sgb00511
Organism: Streptomyces globisporus (Prokaryotes > Bacteria > Actinomycetota > Streptomyces)
The steps and any description are KEGG's general ones. This genome's genes are matched to them by orthology.
Class: Metabolism > Glycan biosynthesis and metabolism

[Genes]
- WQO_12580: beta-N-acetylhexosaminidase [K12373; EC 3.2.1.52]
- WQO_22145: beta-N-acetylglucosaminidase [K12373; EC 3.2.1.52]
- WQO_28675: beta-hexosaminidase [K12373; EC 3.2.1.52]
- WQO_28465: alpha-mannosidase [K01191; EC 3.2.1.24]
- WQO_28125: alpha-L-fucosidase [K01206; EC 3.2.1.51]
- WQO_00670: glycosyl hydrolase [K01201; EC 3.2.1.45]
